Amino sugar and nucleotide sugar metabolism - Shewanella spartinae
KEGG pathway sspa00520
Organism: Shewanella spartinae (Prokaryotes > Bacteria > other Gammaproteobacteria > Shewanella)
Projected from a reference pathway through KEGG orthologs, so not all of it need apply to this organism.
Class: Metabolism > Glycan biosynthesis and metabolism

## UDP-MurNAc biosynthesis, Fru-6P => UDP-MurNAc (module M00995, complete in this genome)
(1) D-Fructose 6-phosphate => D-Glucosamine 6-phosphate. L-Glutamine + D-Fructose 6-phosphate <=> L-Glutamate + D-Glucosamine 6-phosphate (R00768, EC 2.6.1.16). Catalysed by glutamine---fructose-6-phosphate transaminase (isomerizing): glmS (K0I31_19945).
(2) D-Glucosamine 6-phosphate <=> alpha-D-Glucosamine 1-phosphate. alpha-D-Glucosamine 1-phosphate <=> D-Glucosamine 6-phosphate (R02060, EC 5.4.2.10). Catalysed by phosphoglucosamine mutase: glmM (K0I31_07215), glmM (K0I31_14755).
(3) alpha-D-Glucosamine 1-phosphate => N-Acetyl-alpha-D-glucosamine 1-phosphate. Acetyl-CoA + alpha-D-Glucosamine 1-phosphate <=> CoA + N-Acetyl-alpha-D-glucosamine 1-phosphate (R05332, EC 2.3.1.157). Catalysed by bifunctional UDP-N-acetylglucosamine pyrophosphorylase / glucosamine-1-phosphate N-acetyltransferase: glmU (K0I31_19960).
(4) N-Acetyl-alpha-D-glucosamine 1-phosphate => UDP-N-acetyl-alpha-D-glucosamine. UTP + N-Acetyl-alpha-D-glucosamine 1-phosphate <=> Diphosphate + UDP-N-acetyl-alpha-D-glucosamine (R00416, EC 2.7.7.23). Catalysed by bifunctional UDP-N-acetylglucosamine pyrophosphorylase / glucosamine-1-phosphate N-acetyltransferase: glmU.
(5) UDP-N-acetyl-alpha-D-glucosamine => UDP-N-acetyl-3-(1-carboxyvinyl)-D-glucosamine. Phosphoenolpyruvate + UDP-N-acetyl-alpha-D-glucosamine <=> UDP-N-acetyl-3-(1-carboxyvinyl)-D-glucosamine + Orthophosphate (R00660, EC 2.5.1.7). Catalysed by UDP-N-acetylglucosamine 1-carboxyvinyltransferase: murA (K0I31_17050).
(6) UDP-N-acetyl-3-(1-carboxyvinyl)-D-glucosamine => UDP-N-acetylmuramate. UDP-N-acetylmuramate + NAD+ <=> UDP-N-acetyl-3-(1-carboxyvinyl)-D-glucosamine + NADH + H+ (R03191, EC 1.3.1.98). Catalysed by UDP-N-acetylmuramate dehydrogenase: murB (K0I31_00730). Alternatively: UDP-N-acetylmuramate + NADP+ <=> UDP-N-acetyl-3-(1-carboxyvinyl)-D-glucosamine + NADPH + H+ (R03192, EC 1.3.1.98). Catalysed by UDP-N-acetylmuramate dehydrogenase: murB.

## UDP-MurNAc biosynthesis, anhMurNAc => UDP-MurNAc (module M00996, complete in this genome)
(1) 1,6-Anhydro-N-acetyl-beta-muramate => N-Acetylmuramic acid 6-phosphate. ATP + 1,6-Anhydro-N-acetyl-beta-muramate + H2O <=> ADP + N-Acetylmuramic acid 6-phosphate (R12755, EC 2.7.1.170). Catalysed by anhydro-N-acetylmuramic acid kinase: K0I31_05150.
(2) N-Acetylmuramic acid 6-phosphate => N-Acetylmuramate. N-Acetylmuramic acid 6-phosphate + H2O <=> N-Acetylmuramate + Orthophosphate (R11785, EC 3.1.3.105). Catalysed by N-acetyl-D-muramate 6-phosphate phosphatase: K0I31_10055.
(3) N-Acetylmuramate => N-Acetylmuramic acid alpha-1-phosphate. N-Acetylmuramate + ATP <=> N-Acetylmuramic acid alpha-1-phosphate + ADP (R11024, EC 2.7.1.221). Catalysed by N-acetylmuramate 1-kinase: K0I31_04485.
(4) N-Acetylmuramic acid alpha-1-phosphate => UDP-N-acetylmuramate. N-Acetylmuramic acid alpha-1-phosphate + UTP <=> UDP-N-acetylmuramate + Diphosphate (R11025, EC 2.7.7.99). Catalysed by N-acetyl-alpha-D-muramate 1-phosphate uridylyltransferase: K0I31_04490.

## UDP-Gal biosynthesis, Gal => UDP-Gal (module M00554, complete in this genome)
(1) alpha-D-Galactose => alpha-D-Galactose 1-phosphate. ATP + alpha-D-Galactose <=> ADP + alpha-D-Galactose 1-phosphate (R01092, EC 2.7.1.6). Catalysed by galactokinase: galK (K0I31_11935), galK (K0I31_16915).
(2) alpha-D-Galactose 1-phosphate <=> UDP-alpha-D-galactose. UDP-glucose + alpha-D-Galactose 1-phosphate <=> D-Glucose 1-phosphate + UDP-alpha-D-galactose (R00955, EC 2.7.7.12). Catalysed by UDPglucose--hexose-1-phosphate uridylyltransferase: K0I31_11940.

## UDP-Glc biosynthesis, Glc => UDP-Glc (module M00549, partly present)
(1) alpha-D-Glucose => alpha-D-Glucose 6-phosphate. Reaction R01786 or R02189. No gene is listed for this step.
(2) alpha-D-Glucose 6-phosphate <=> D-Glucose 1-phosphate. D-Glucose 1-phosphate <=> alpha-D-Glucose 6-phosphate (R00959, EC 5.4.2.2). Catalysed by phosphoglucomutase: pgm (K0I31_09925).
(3) D-Glucose 1-phosphate <=> UDP-glucose. UTP + D-Glucose 1-phosphate <=> Diphosphate + UDP-glucose (R00289, EC 2.7.7.9). Catalysed by UTP--glucose-1-phosphate uridylyltransferase: galU (K0I31_07365).

## Further reactions
* D-Mannose 6-phosphate <=> D-Mannose 1-phosphate (R01818, EC 5.4.2.8). Catalysed by phosphomannomutase: K0I31_13265.
* UDP-glucose <=> UDP-alpha-D-galactose (R00291, EC 5.1.3.2). Catalysed by UDP-glucose 4-epimerase: galE (K0I31_07360), galE (K0I31_11925).
* D-Glucosamine 6-phosphate => D-Fructose 6-phosphate. D-Glucosamine 6-phosphate + H2O <=> D-Fructose 6-phosphate + Ammonia (R00765, EC 3.5.99.6). Catalysed by glucosamine-6-phosphate deaminase: nagB (K0I31_04150).
* UDP-N-acetyl-alpha-D-glucosamine <=> UDP-N-acetyl-D-mannosamine (R00420, EC 5.1.3.14). Catalysed by UDP-N-acetylglucosamine 2-epimerase (non-hydrolysing): wecB (K0I31_07105).
* N-Acetyl-D-glucosamine 6-phosphate => D-Glucosamine 6-phosphate. N-Acetyl-D-glucosamine 6-phosphate + H2O <=> D-Glucosamine 6-phosphate + Acetate (R02059, EC 3.5.1.25). Catalysed by N-acetylglucosamine-6-phosphate deacetylase: nagA (K0I31_05635).
* N-Acetyl-D-glucosamine => N-Acetyl-D-glucosamine 6-phosphate. Protein N(pi)-phospho-L-histidine + N-Acetyl-D-glucosamine <=> Protein histidine + N-Acetyl-D-glucosamine 6-phosphate (R05199, EC 2.7.1.193). Catalysed by sugar PTS system EIIA component: crr (K0I31_09625).
* N-Acetyl-D-glucosamine => N-Acetyl-alpha-D-glucosamine 1-phosphate. N-Acetyl-D-glucosamine + ATP <=> N-Acetyl-alpha-D-glucosamine 1-phosphate + ADP (R08968, EC 2.7.1.162, 2.7.1.-). Catalysed by N-acetylmuramate 1-kinase: K0I31_04485.
* D-Glucosamine => D-Glucosamine 6-phosphate. ATP + D-Glucosamine <=> ADP + D-Glucosamine 6-phosphate (R01961, EC 2.7.1.8). Catalysed by glucosamine kinase: K0I31_05630.
* Chitobiose => N-Acetyl-D-glucosamine. Chitobiose + H2O <=> 2 N-Acetyl-D-glucosamine (R00022, EC 3.2.1.52). Catalysed by beta-N-acetylhexosaminidase: nagZ (K0I31_08435); hexosaminidase: K0I31_05625.
* N-Acetylmuramate => N-Acetylmuramic acid 6-phosphate. N-Acetylmuramate + Protein N(pi)-phospho-L-histidine <=> N-Acetylmuramic acid 6-phosphate + Protein histidine (R08559, EC 2.7.1.192). Catalysed by sugar PTS system EIIA component: crr.
* alpha-D-Glucose 6-phosphate <=> beta-D-Fructose 6-phosphate (R02740, EC 5.3.1.9). Catalysed by glucose-6-phosphate isomerase: pgi (K0I31_05485).
* alpha-D-Glucose 6-phosphate <=> D-Fructose 6-phosphate (R13199, EC 5.3.1.9). Catalysed by glucose-6-phosphate isomerase: pgi.
* D-Glucose 1-phosphate <=> ADP-glucose. ATP + D-Glucose 1-phosphate <=> Diphosphate + ADP-glucose (R00948, EC 2.7.7.27). Catalysed by glucose-1-phosphate adenylyltransferase: glgC (K0I31_05925).
* D-Glucose 1-phosphate => dTDP-glucose. dTTP + D-Glucose 1-phosphate <=> Diphosphate + dTDP-glucose (R02328, EC 2.7.7.24). Catalysed by glucose-1-phosphate thymidylyltransferase: rfbA (K0I31_07220).
* D-Fructose => D-Fructose 6-phosphate. ATP + D-Fructose <=> ADP + D-Fructose 6-phosphate (R00760, EC 2.7.1.4). Catalysed by fructokinase: mak (K0I31_07335).
* D-Glucose => alpha-D-Glucose 6-phosphate. Protein N(pi)-phospho-L-histidine + D-Glucose <=> Protein histidine + alpha-D-Glucose 6-phosphate (R02738, EC 2.7.1.199). Catalysed by sugar PTS system EIIA component: crr; glucose PTS system EIICB or EIICBA component: K0I31_13735.

## Modules complete in this genome
* UDP-Gal biosynthesis, Gal => UDP-Gal (M00554)
* UDP-GlcNAc biosynthesis, prokaryotes, Fru-6P => UDP-GlcNAc (M00909)
* UDP-MurNAc biosynthesis, Fru-6P => UDP-MurNAc (M00995)
* UDP-MurNAc biosynthesis, anhMurNAc => UDP-MurNAc (M00996)
